Tetrahydrofolate interconversion in Jonquetella anthropi DSM 22815

Class: One-carbon metabolism. Proteins placed by automatic annotation (unreviewed entries).

Member: glycine hydroxymethyltransferase (EC 2.1.2.1). Genes: glyA (JonanDRAFT_1137, H0ULE4)
  (6R)-5,10-methylene-5,6,7,8-tetrahydrofolate + glycine + H2O = (6S)-5,6,7,8-tetrahydrofolate + L-serine [RHEA:15481]
Member: formate--tetrahydrofolate ligase (EC 6.3.4.3). Genes: fhs (JonanDRAFT_1510, H0UJ45)
  (6S)-5,6,7,8-tetrahydrofolate + formate + ATP = (6R)-10-formyltetrahydrofolate + ADP + phosphate [RHEA:20221]
Member: methenyltetrahydrofolate cyclohydrolase (EC 3.5.4.9); methylenetetrahydrofolate dehydrogenase (NADP(+)) (EC 1.5.1.5). Genes: folD (JonanDRAFT_1156, H0ULG3)
  (6R)-5,10-methenyltetrahydrofolate + H2O = (6R)-10-formyltetrahydrofolate + H(+) [RHEA:23700]
  (6R)-5,10-methylene-5,6,7,8-tetrahydrofolate + NADP(+) = (6R)-5,10-methenyltetrahydrofolate + NADPH [RHEA:22812]
